Cyanoamino acid metabolism in Muribaculaceae bacterium sp1 (metagenomic species pangenome msp_0628)
Subsystem of Gut microbiome atlas model msp_0628, a genome-scale metabolic model of Muribaculaceae bacterium sp1 (metagenomic species pangenome msp_0628). It holds 5 reactions.
The model file names no subsystems; reactions are grouped by the subsystem or pathway that their identifiers have in BiGG, VMH, KEGG or MetaCyc, so a group may be only a fragment of its pathway.

1. gamma-Amino-gamma-cyanobutanoate aminohydrolase (rxn01377), EC 3.5.5.1
   NH3 + L-Glutamate => 2 H2O + H+ + 4-Amino-4-cyanobutanoic acid  (cytosol)

2. amygdalin beta-glucosidase (rxn02139), EC 3.2.1.117
   H2O + (R)-Amygdalin => D-Glucose + (R)-Prunasin  (cytosol)

3. (R)-Prunasin beta-D-glucohydrolase (rxn01860), EC 3.2.1.118
   H2O + (R)-Prunasin => D-Glucose + Mandelonitrile  (cytosol)

4. alpha-Aminopropiononitrile aminohydrolase (rxn02525), EC 3.5.5.1
   NH3 + Alanine => 2 H2O + H+ + alpha-Aminopropiononitrile  (cytosol)

5. nitrilase (rxn09519), EC 3.5.5.1
   NH3 + L-Alanine => 2 H2O + H+ + alpha-Aminopropiononitrile  (cytosol)